Organism: Beta vulgaris
Source: PlantRegMap
Method: promoter scan with the factor's binding motif, no further support

Genes with the motif in their promoter (525):
Bv1_000840_pchj, Bv1_000900_djas, Bv1_001420_jfuq, Bv1_001800_pxgh, Bv1_002120_hdgf, Bv1_002190_gtmz, Bv1_002590_nyks, Bv1_003360_mzed, Bv1_003420_ungn, Bv1_003960_dren, Bv1_004050_rawf, Bv1_004090_exom, Bv1_005320_xngr, Bv1_005640_zdui, Bv1_006590_xhte, Bv1_007290_jjmy, Bv1_008300_trzc, Bv1_008730_eygk, Bv1_009110_czsg, Bv1_009250_xmsm, Bv1_009530_rznm, Bv1_009620_irrt, Bv1_010360_wtoh, Bv1_010750_sghe, Bv1_010770_rsxc,
Bv1_011030_pzmq, Bv1_011130_tyza, Bv1_011760_gtwy, Bv1_011840_xsqo, Bv1_012040_sgry, Bv1_012450_wyhf, Bv1_012650_corr, Bv1_012880_gzfq, Bv1_013630_pcat, Bv1_014060_gwsx, Bv1_014981z221, Bv1_016110_ghsy, Bv1_016271z234, Bv1_016550_mfjd, Bv1_017840_jhfd, Bv1_018280_keaa, Bv1_018730_rzfg, Bv1_019190_icyq, Bv1_020940_guem, Bv1_020990_cdhg, Bv1_021630_kjnk, Bv1_022291z303, Bv1_022961z321, Bv2_023570_xxaq, Bv2_024750_cqqc,
Bv2_024780_oacf, Bv2_025570_aetz, Bv2_026500_swcr, Bv2_028010_uejs, Bv2_028370_yfeg, Bv2_028540_pjom, Bv2_028610_jppd, Bv2_029250_jsau, Bv2_029290_wqtu, Bv2_029710_dytg, Bv2_029890_gxek, Bv2_030100_xyfu, Bv2_030220_eyqr, Bv2_030830_qcxu, Bv2_031010_kwnt, Bv2_031280_uige, Bv2_031750_rqdc, Bv2_032420_uafc, Bv2_033200_kokn, Bv2_033230_pjyu, Bv2_033240_kpqu, Bv2_033610_cqxz, Bv2_036880_ugrg, Bv2_036920_jsyt, Bv2_037310_qqwg,
Bv2_037581z448, Bv2_037831z456, Bv2_038330_kifu, Bv2_038881z494, Bv2_038971z499, Bv2_039190_cqjs, Bv2_039360_yzyu, Bv2_039510_hywu, Bv2_039520_zsrx, Bv2_039891z543, Bv2_040300_xrpk, Bv2_040650_gupr, Bv2_041690_josd, Bv2_041830_atex, Bv2_042010_hnmk, Bv2_042470_ypek, Bv2_043100_ehwi, Bv2_043240_aada, Bv2_043980_ckno, Bv2_044080_pkny, Bv2_044160_merq, Bv2_044840_uakw, Bv2_045880_uyam, Bv2_046780_sfha, Bv2_046870_muig,
Bv2_047140_szjp, Bv2_047390_ygze, Bv2_047701z672, Bv3_047980_ftmn, Bv3_049060_iyqe, Bv3_049680_rihe, Bv3_050980_ewna, Bv3_051320_dudg, Bv3_051610_zttw, Bv3_051820_nxmx, Bv3_053320_ikwd, Bv3_053520_tywj, Bv3_053620_gntg, Bv3_054640_tnnz, Bv3_056200_gsfa, Bv3_057210_exji, Bv3_057331z727, Bv3_057340_cotf, Bv3_057710_twnj, Bv3_057820_ywaa, Bv3_057960_gant, Bv3_058011z741, Bv3_058060_safm, Bv3_058070_ijjg, Bv3_058080_fkgu,
Bv3_058190_qtqx, Bv3_058950_artk, Bv3_060140_qndu, Bv3_061210_auoq, Bv3_062110_yrpi, Bv3_062340_hpte, Bv3_062560_kcar, Bv3_062660_ecfo, Bv3_062680_mdnn, Bv3_062690_frhf, Bv3_062951z805, Bv3_063540_gqsc, Bv3_064860_mkfi, Bv3_064910_jhrt, Bv3_065150_jnsm, Bv3_065590_qjnk, Bv3_066230_iacd, Bv3_066400_kpyc, Bv3_066950_itpc, Bv3_067220_hrds, Bv3_067520_ppjj, Bv3_068280_yfqy, Bv3_069391z887, Bv3_069960_onws, Bv3_070051z911,
Bv3_070290_ogqu, Bv3_070570_dtkw, Bv4_072480_eiui, Bv4_072490_ozoq, Bv4_072760_jduk, Bv4_073430_tehx, Bv4_074390_ourj, Bv4_074620_fono, Bv4_074930_mers, Bv4_076120_zurh, Bv4_077000_omrz, Bv4_077340_doya, Bv4_078260_xqzy, Bv4_079360_xhxe, Bv4_079800_yfga, Bv4_079990_duqz, Bv4_080230_iiuj, Bv4_080580_kswg, Bv4_081511z977, Bv4_081530_kikr, Bv4_081740_iiks, Bv4_082200_aqse, Bv4_082230_gqcu, Bv4_082410_mmyg, Bv4_083580_mtqi,
Bv4_083710_zqha, Bv4_084140_rada, Bv4_084180_ycnc, Bv4_084350_erjh, Bv4_085651z1062, Bv4_086860_rxfn, Bv4_086871z1090, Bv4_087300_efce, Bv4_087670_eqta, Bv4_087810_geuw, Bv4_088110_efqj, Bv4_088320_fwja, Bv4_089100_jhnr, Bv4_089410_cssp, Bv4_089470_tijh, Bv4_089810_apcj, Bv4_090590_xxzp, Bv4_091260_sroh, Bv4_091270_zsns, Bv4_091280_sfzp, Bv4_091450_rsqr, Bv4_091750_rown, Bv4_092300_canj, Bv4_092370_cxsc, Bv4_093981z1191,
Bv4_094410_gszm, Bv4_094830_yuag, Bv4_095781z1250, Bv4_095800_rgfa, Bv4_096530_ozyh, Bv4_097000_hmgm, Bv4_097280_uiny, Bv5_098320_mkhi, Bv5_098660_quxe, Bv5_098830_ywyo, Bv5_099050_ftxj, Bv5_099420_dudi, Bv5_100450_ygei, Bv5_100480_xcnx, Bv5_101220_gwan, Bv5_102491z1337, Bv5_102820_sdnn, Bv5_103270_xkuj, Bv5_104140_hfow, Bv5_105440_sokw, Bv5_106490_fawt, Bv5_107680_opkg, Bv5_107770_cqzs, Bv5_109010_kqwg, Bv5_109710_mfgh,
Bv5_110131z1470, Bv5_111000_ncra, Bv5_111110_ecah, Bv5_111471z1531, Bv5_112000_gopc, Bv5_112430_teig, Bv5_112710_hchx, Bv5_112730_efik, Bv5_113530_ofgq, Bv5_115000_exyn, Bv5_116420_qdug, Bv5_116510_aucf, Bv5_117530_sxmu, Bv5_118420_dtwq, Bv5_119790_pora, Bv5_120230_imkw, Bv5_120760_hefk, Bv5_121000_kpyy, Bv5_121990_fwqr, Bv5_123150_tjpn, Bv5_123460_awqj, Bv5_123770_zche, Bv5_124151z1696, Bv5_124610_jfkc, Bv5_126050_qnfy,
Bv5_126260_ftue, Bv5_126630_ehhd, Bv5_127040_gxzp, Bv6_127280_dycw, Bv6_127440_daxq, Bv6_127570_zmtd, Bv6_128100_wtwr, Bv6_129410_ehiw, Bv6_129840_ycng, Bv6_131000_xxzs, Bv6_131331z1805, Bv6_131920_ekns, Bv6_132580_zkyr, Bv6_132980_satj, Bv6_133430_gxzr, Bv6_133510_sywa, Bv6_133520_ayus, Bv6_134360_tyde, Bv6_135420_pesy, Bv6_135480_ktgm, Bv6_135920_agmc, Bv6_136420_wgyk, Bv6_137190_ntog, Bv6_137530_mjac, Bv6_137730_qkxw,
Bv6_137800_eycn, Bv6_137861z1841, Bv6_137960_fwdt, Bv6_137970_zweq, Bv6_139751z1881, Bv6_139811z1884, Bv6_140291z1898, Bv6_141021z1913, Bv6_141040_kmip, Bv6_141050_tjei, Bv6_141080_tcjf, Bv6_142730_sojk, Bv6_142750_smcu, Bv6_143581z2014, Bv6_143610_xptg, Bv6_143860_zgan, Bv6_144341z2056, Bv6_145681z2107, Bv6_146380_hypt, Bv6_146390_yezp, Bv6_147780_sxrd, Bv6_148230_nsuc, Bv6_148690_cwdk, Bv6_149110_dpky, Bv6_152660_zgkq,
Bv6_152940_miai, Bv6_153980_hihh, Bv6_154120_fnqh, Bv6_155931z2233, Bv6_156240_ynry, Bv6_156421z2261, Bv6_156500_ymir, Bv7_156651z2267, Bv7_156790_fwwi, Bv7_157730_wzhn, Bv7_158180_jsqu, Bv7_159160_zgup, Bv7_159351z2285, Bv7_159390_suoj, Bv7_159480_mizc, Bv7_160200_gxzo, Bv7_160230_qscy, Bv7_161030_qzxz, Bv7_161061z2307, Bv7_161450_dxky, Bv7_161911z2332, Bv7_162010_thhe, Bv7_162161z2337, Bv7_162520_mfxz, Bv7_162780_jhfn,
Bv7_163200_eihj, Bv7_163820_rrim, Bv7_163910_yxco, Bv7_164021z2400, Bv7_164610_tfja, Bv7_164621z2429, Bv7_164670_enyn, Bv7_165660_efzf, Bv7_166190_cmyu, Bv7_166291z2512, Bv7_166770_odtk, Bv7_169030_hqwu, Bv7_169370_ujfo, Bv7_170130_eynj, Bv7_170360_zgza, Bv7_170451z2589, Bv7_171650_znyz, Bv7_172010_shku, Bv7_173510_kuhu, Bv7_173940_axnz, Bv7_173950_zudz, Bv7_174450_prka, Bv7_174690_ktso, Bv7_175160_upkn, Bv7_175900_tgyy,
Bv7_177360_rasf, Bv7_177361z2622, Bv7_177620_jcem, Bv7_178030_xpot, Bv7_178070_ynmu, Bv7_178370_zkfo, Bv7_178401z2648, Bv7_178410_sgjn, Bv7_179330_wsxw, Bv7_179810_aypm, Bv7_180451z2686, Bv7_180480_gezh, Bv7_180491z2688, Bv8_180900_cygy, Bv8_181350_ouaf, Bv8_182450_hisu, Bv8_182630_efmo, Bv8_183040_oqud, Bv8_183100_jmyj, Bv8_183480_emcq, Bv8_184770_ifjr, Bv8_185110_tyjs, Bv8_185120_ngyr, Bv8_185901z2735, Bv8_186890_hjzp,
Bv8_187040_xyhf, Bv8_187080_yjhw, Bv8_187140_egsw, Bv8_187650_ktxm, Bv8_187910_woqj, Bv8_188421z2832, Bv8_188670_muyj, Bv8_188881z2852, Bv8_189990_jkdy, Bv8_190290_tyoi, Bv8_190460_kyrm, Bv8_190620_hfmn, Bv8_191791z2916, Bv8_193790_xrnh, Bv8_194060_eeyd, Bv8_194880_magc, Bv8_195030_xfag, Bv8_195300_puof, Bv8_195330_sorc, Bv8_195340_ndws, Bv8_195560_jcjh, Bv8_196130_qeeq, Bv8_197760_izzg, Bv8_198540_yocn, Bv8_198720_xjoi,
Bv8_198730_khqq, Bv8_198790_fcma, Bv8_199390_gudt, Bv8_199451z2948, Bv8_199610_iiri, Bv8_200030_pkyf, Bv8_200350_akki, Bv8_200750_cpfn, Bv8_201710_zryc, Bv8_201810_qdzz, Bv9_202320_aiyj, Bv9_202710_keyx, Bv9_203570_geqf, Bv9_203580_wysd, Bv9_204740_wqnk, Bv9_204751z3031, Bv9_207150_qsws, Bv9_207161z3093, Bv9_207161z3094, Bv9_207740_geco, Bv9_207780_srxh, Bv9_207840_wmqz, Bv9_208000_fcya, Bv9_209230_cxpu, Bv9_209660_niof,
Bv9_209760_itrt, Bv9_211290_chfe, Bv9_211811z3265, Bv9_211850_dgqj, Bv9_212401z3276, Bv9_212410_emws, Bv9_212420_eaqt, Bv9_213230_caoj, Bv9_214200_rtru, Bv9_214460_hfux, Bv9_214770_yxcg, Bv9_215060_ajar, Bv9_215430_usps, Bv9_215920_khns, Bv9_216180_hmri, Bv9_216210_yetr, Bv9_216860_tmjz, Bv9_216920_hwem, Bv9_217890_uggp, Bv9_217930_tufz, Bv9_218310_eope, Bv9_218440_qnyp, Bv9_219400_jqpq, Bv9_220280_uokx, Bv9_220520_simc,
Bv9_220750_iqfp, Bv9_221250_jhjr, Bv9_221460_zwrp, Bv9_223190_cppa, Bv9_224300_ttcr, Bv9_224700_trzx, Bv9_224901z3345, Bv9_226001z3376, Bv_000901z23, Bv_001210_dqhn, Bv_001351z33, Bv_001851z52, Bv_002071z66, Bv_002600_mhch, Bv_003070_zitj, Bv_003300_iwmx, Bv_003570_qsqa, Bv_004260_grqa, Bv_004381z144, Bv_004630_emyw, Bv_005800_ppiw, Bv_005911z182, Bv_006010_ajds, Bv_006800_uesk, Bv_007210_orig,
Bv_007450_ojfj, Bv_007880_mscr, Bv_007930_mwxe, Bv_008060_ujgo, Bv_008171z252, Bv_008730_qony, Bv_009440_ixgw, Bv_012080_sqjh, Bv_012731z395, Bv_012970_tpju, Bv_013140_rqgk, Bv_013240_gpfq, Bv_014610_zthk, Bv_014720_pzck, Bv_015580_efrj, Bv_015760_irkm, Bv_015861z548, Bv_016441z606, Bv_016591z619, Bv_017371z760, Bv_018620_gnsh, Bv_019351z1148, Bv_020171z1320, Bv_020910_deuq, Bv_020961z1444,
Bv_022121z1658, Bv_022241z1691, Bv_023721z2006, Bv_024351z2093, Bv_024571z2138, Bv_026031z2453, Bv_026541z2564, Bv_027101z2694, Bv_027311z2736, Bv_027660_dfms, Bv_028101z2912, Bv_029311z3220, Bv_030091z3404, Bv_030971z3685, Bv_031791z3907, Bv_031861z3929, Bv_032011z3949, Bv_032591z4135, Bv_033261z4401, Bv_033531z4487, Bv_036001z5352, Bv_040490_jkqa, Bv_041001z7672, Bv_041421z7924, Bv_042661z8869

Regulon: Bv5_120440_dtcx targets
